Organism: Schistocephalus solidus. Proteins placed by automatic annotation (unreviewed entries).

Sub-pathway: pyruvate from L-alanine
Step 1 of 1: alanine transaminase (EC 2.6.1.2). Genes: SSLN_LOCUS6047 (A0A183SP99), SSLN_LOCUS19549 (A0A183TSV1)
  L-alanine + 2-oxoglutarate = pyruvate + L-glutamate [RHEA:19453]

Pathway: L-alanine degradation via transaminase pathway (amino-acid degradation) in Schistocephalus solidus.
